UDP-alpha-D-glucuronate biosynthesis in Dyella thiooxydans

Class: Nucleotide-sugar biosynthesis. Proteins placed by automatic annotation (unreviewed entries).

Sub-pathway: UDP-alpha-D-glucuronate from UDP-alpha-D-glucose
Step 1 of 1: UDP-glucose 6-dehydrogenase (EC 1.1.1.22). Genes: ATSB10_23660 (A0A160N226), ATSB10_08250 (A0A161J1P9)
  UDP-alpha-D-glucose + 2 NAD(+) + H2O = UDP-alpha-D-glucuronate + 2 NADH + 3 H(+) [RHEA:23596]
